EMBL GEMs Lactobacillus floricola DSM 23037 JCM 16512: Transport, extracellular
Organism: Lactobacillus floricola DSM 23037 JCM 16512
23 reactions and 10 genes.
The model file names no subsystems; reactions are grouped by the subsystem or pathway that their identifiers have in BiGG, VMH, KEGG or MetaCyc, so a group may be only a fragment of its pathway.

- Acetaldehyde [extracellular space] <=> Acetaldehyde [cytosol]. Acetaldehyde reversible transport, spontaneous (no gene).
- L-Arginine [extracellular space] + H+ [extracellular space] => L-Arginine [cytosol] + H+ [cytosol]. L arganine reversible transport via proton symport, encoded by WP_056974497.1.
- CO2 [extracellular space] <=> CO2 [cytosol]. CO2 transporter via diffusion, spontaneous (no gene).
- ATP [cytosol] + H2O [cytosol] + Meso-2,6-Diaminoheptanedioate [extracellular space] => Meso-2,6-Diaminoheptanedioate [cytosol] + ADP [cytosol] + H+ [cytosol] + Phosphate [cytosol]. M-diaminopimelic acid ABC transport, no gene assigned.
- ATP [cytosol] + H2O [cytosol] + Deoxyribose [extracellular space] => ADP [cytosol] + H+ [cytosol] + Phosphate [cytosol] + Deoxyribose [cytosol]. Deoxyribose transport via ABC system, no gene assigned.
- D-Glyceraldehyde [extracellular space] <=> D-Glyceraldehyde [cytosol]. Glyceraldehyde facilitated diffusion, no gene assigned.
- Glycerol [cytosol] <=> Glycerol [extracellular space]. Glycerol transport via channel, encoded by WP_056974303.1.
- Glycine [extracellular space] + H+ [extracellular space] <=> Glycine [cytosol] + H+ [cytosol]. Glycine reversible transport via proton symport, encoded by WP_056974107.1.
- Guanine [extracellular space] + H+ [extracellular space] => Guanine [cytosol] + H+ [cytosol]. Guanine reversible transport via proton symport, encoded by WP_056974693.1.
- H2O [extracellular space] <=> H2O [cytosol]. H2O transport via diffusion, spontaneous (no gene).
- Hydrogen sulfide [extracellular space] <=> Hydrogen sulfide [cytosol]. H2St, spontaneous (no gene).
- H+ [extracellular space] + Hypoxanthine [extracellular space] => H+ [cytosol] + Hypoxanthine [cytosol]. Hypoxanthine reversible transport via proton symport, encoded by WP_056974693.1.
- H+ [extracellular space] + Potassium [extracellular space] => H+ [cytosol] + Potassium [cytosol]. Potassium reversible transport  via proton symport, encoded by WP_056974771.1.
- Sodium [cytosol] + H+ [extracellular space] => H+ [cytosol] + Sodium [extracellular space]. Sodium proton antiporter  HNA is 11, encoded by WP_056974864.1 or WP_082618849.1.
- 2 Sodium [cytosol] + 3 H+ [extracellular space] => 3 H+ [cytosol] + 2 Sodium [extracellular space]. Sodium proton antiporter (H:NA is 1.5), encoded by WP_082618849.1.
- Ammonium [extracellular space] <=> Ammonium [cytosol]. Ammonia reversible transport, spontaneous (no gene).
- NMN [extracellular space] => NMN [cytosol]. NMN permease, encoded by WP_056975052.1.
- O2 [extracellular space] <=> O2 [cytosol]. O2 transport  diffusion, spontaneous (no gene).
- Ornithine [cytosol] + Putrescine [extracellular space] <=> Putrescine [cytosol] + Ornithine [extracellular space]. Putrescine/ornithine antiporter, encoded by WP_056974339.1.
- Spermidine [cytosol] + H+ [extracellular space] => H+ [cytosol] + Spermidine [extracellular space]. Spermidine transport out via proton antiport, no gene assigned.
- H+ [extracellular space] + Succinate [extracellular space] <=> H+ [cytosol] + Succinate [cytosol]. Succinate transport via proton symport, no gene assigned.
- Sodium [extracellular space] + Thymidine [extracellular space] => Sodium [cytosol] + Thymidine [cytosol]. Thymidine transport in via sodium symport, no gene assigned.
- Xanthine [extracellular space] <=> Xanthine [cytosol]. Xanthine reversible transport, encoded by WP_056974323.1.